MapMan bin: Protein biosynthesis > organelle machinery > plastidial ribosome biogenesis > small ribosomal subunit proteome > component uS15c
Species: Glycine max
Database: MapMan bin assignment (MapMan store resource 533)
Identifier: 17.6.2.3.15
Parent bin: Protein biosynthesis > organelle machinery > plastidial ribosome biogenesis > small ribosomal subunit proteome

Genes assigned to this bin (1):
- rps15 (ribosomal protein S15)
